Glycolysis / Gluconeogenesis - Nitratidesulfovibrio vulgaris Miyazaki F
KEGG pathway dvm00010
Organism: Nitratidesulfovibrio vulgaris Miyazaki F (Prokaryotes > Bacteria > Thermodesulfobacteriota > Nitratidesulfovibrio)
The steps and any description are KEGG's general ones. This genome's genes are matched to them by orthology.
Class: Metabolism > Carbohydrate metabolism

Glycolysis is the process of converting glucose into pyruvate and generating small amounts of ATP (energy) and NADH (reducing power). It is a central pathway that produces important precursor metabolites: six-carbon compounds of glucose-6P and fructose-6P and three-carbon compounds of glycerone-P, glyceraldehyde-3P, glycerate-3P, phosphoenolpyruvate, and pyruvate. Acetyl-CoA, another important precursor metabolite, is produced by oxidative decarboxylation of pyruvate. When the enzyme genes of this pathway are examined in completely sequenced genomes, the reaction steps of three-carbon compounds from glycerone-P to pyruvate form a conserved core module, which is found in almost all organisms and which sometimes contains operon structures in bacterial genomes. Gluconeogenesis is a synthesis pathway of glucose from noncarbohydrate precursors. It is essentially a reversal of glycolysis with minor variations of alternative paths.

[Glycolysis (Embden-Meyerhof pathway), glucose => pyruvate (module M00001, complete in this genome)]
1. alpha-D-Glucose => alpha-D-Glucose 6-phosphate. ATP + alpha-D-Glucose <=> ADP + alpha-D-Glucose 6-phosphate (R01786, EC 2.7.1.2). Catalysed by glucokinase: DvMF_0900.
2. alpha-D-Glucose 6-phosphate <=> D-Fructose 6-phosphate (R13199, EC 5.3.1.9). Catalysed by glucose-6-phosphate isomerase: DvMF_2202.
3. D-Fructose 6-phosphate => D-Fructose 1,6-bisphosphate. ATP + D-Fructose 6-phosphate <=> ADP + D-Fructose 1,6-bisphosphate (R00756, EC 2.7.1.11). Catalysed by 6-phosphofructokinase 1: DvMF_0763.
4. D-Fructose 1,6-bisphosphate <=> Glycerone phosphate + D-Glyceraldehyde 3-phosphate (R01068, EC 4.1.2.13). Catalysed by fructose-bisphosphate aldolase, class II: DvMF_0013; fructose-bisphosphate aldolase / 2-amino-3,7-dideoxy-D-threo-hept-6-ulosonate synthase: DvMF_1751.
5. Glycerone phosphate <=> D-Glyceraldehyde 3-phosphate. D-Glyceraldehyde 3-phosphate <=> Glycerone phosphate (R01015, EC 5.3.1.1). Catalysed by triosephosphate isomerase (TIM): DvMF_0348.
6. D-Glyceraldehyde 3-phosphate <=> 3-Phospho-D-glyceroyl phosphate. D-Glyceraldehyde 3-phosphate + Orthophosphate + NAD+ <=> 3-Phospho-D-glyceroyl phosphate + NADH + H+ (R01061, EC 1.2.1.12). Catalysed by glyceraldehyde 3-phosphate dehydrogenase (phosphorylating): DvMF_0012, DvMF_1440.
7. 3-Phospho-D-glyceroyl phosphate <=> 3-Phospho-D-glycerate. ATP + 3-Phospho-D-glycerate <=> ADP + 3-Phospho-D-glyceroyl phosphate (R01512, EC 2.7.2.3). Catalysed by phosphoglycerate kinase: DvMF_0975.
8. 3-Phospho-D-glycerate <=> 2-Phospho-D-glycerate. 2-Phospho-D-glycerate <=> 3-Phospho-D-glycerate (R01518, EC 5.4.2.11, 5.4.2.12). Catalysed by 2,3-bisphosphoglycerate-dependent phosphoglycerate mutase: DvMF_1462; 2,3-bisphosphoglycerate-independent phosphoglycerate mutase: DvMF_0439; 2,3-bisphosphoglycerate-independent phosphoglycerate mutase: DvMF_1414.
9. 2-Phospho-D-glycerate <=> Phosphoenolpyruvate. 2-Phospho-D-glycerate <=> Phosphoenolpyruvate + H2O (R00658, EC 4.2.1.11). Catalysed by enolase 1/2/3: DvMF_1810.
10. Phosphoenolpyruvate => Pyruvate. ATP + Pyruvate <=> ADP + Phosphoenolpyruvate (R00200, EC 2.7.1.40). Catalysed by pyruvate kinase: DvMF_0965.

[Further reactions]
D-Fructose 1,6-bisphosphate => D-Fructose 6-phosphate. D-Fructose 1,6-bisphosphate + H2O <=> D-Fructose 6-phosphate + Orthophosphate (R00762, EC 3.1.3.11). Catalysed by fructose-1,6-bisphosphatase II: DvMF_0188; fructose-1,6-bisphosphatase I: DvMF_0404.
Pyruvate <=> Acetyl-CoA. 2 Reduced ferredoxin + Acetyl-CoA + CO2 + 2 H+ <=> 2 Oxidized ferredoxin + Pyruvate + CoA (R01196, EC 1.2.7.1, 1.2.7.11). Catalysed by 2-oxoglutarate/2-oxoacid ferredoxin oxidoreductase subunit alpha: DvMF_0603, DvMF_2055, DvMF_0184; 2-oxoglutarate/2-oxoacid ferredoxin oxidoreductase subunit beta: DvMF_0604, DvMF_0185, DvMF_2056; pyruvate-ferredoxin/flavodoxin oxidoreductase: DvMF_1860.
Enzyme N6-(dihydrolipoyl)lysine <=> Enzyme N6-(lipoyl)lysine. Enzyme N6-(dihydrolipoyl)lysine + NAD+ <=> Enzyme N6-(lipoyl)lysine + NADH + H+ (R07618, EC 1.8.1.4). Catalysed by dihydrolipoyl dehydrogenase: DvMF_0222.
beta-D-Glucose => beta-D-Glucose 6-phosphate. ATP + beta-D-Glucose <=> ADP + beta-D-Glucose 6-phosphate (R01600, EC 2.7.1.2). Catalysed by glucokinase: DvMF_0900.
alpha-D-Glucose 6-phosphate <=> beta-D-Glucose 6-phosphate (R02739, EC 5.3.1.9). Catalysed by glucose-6-phosphate isomerase: DvMF_2202.
alpha-D-Glucose 6-phosphate <=> beta-D-Fructose 6-phosphate (R02740, EC 5.3.1.9). Catalysed by glucose-6-phosphate isomerase: DvMF_2202.
D-Glyceraldehyde 3-phosphate => 3-Phospho-D-glycerate. D-Glyceraldehyde 3-phosphate + NADP+ + H2O <=> 3-Phospho-D-glycerate + NADPH + H+ (R01058, EC 1.2.1.9). Catalysed by glyceraldehyde-3-phosphate dehydrogenase (NADP+): DvMF_1780.
Pyruvate <=> Phosphoenolpyruvate. ATP + Pyruvate + H2O <=> AMP + Phosphoenolpyruvate + Orthophosphate (R00199, EC 2.7.9.2). Catalysed by pyruvate, water dikinase: DvMF_0416, DvMF_1987, DvMF_1990, DvMF_2339, DvMF_2187, DvMF_0705, DvMF_0707, DvMF_0708.
Acetate => Acetyl-CoA. ATP + Acetate + CoA <=> AMP + Diphosphate + Acetyl-CoA (R00235, EC 6.2.1.1). Catalysed by acetyl-CoA synthetase: DvMF_1775, DvMF_0003, DvMF_2783.
Acetaldehyde <=> Acetate. Acetaldehyde + NAD+ + H2O <=> Acetate + NADH + H+ (R00710, EC 1.2.1.3). Catalysed by aldehyde dehydrogenase (NAD+): DvMF_2633.
Ethanol <=> Acetaldehyde. Ethanol + NAD+ <=> Acetaldehyde + NADH + H+ (R00754, EC 1.1.1.1). Catalysed by alcohol dehydrogenase: DvMF_1315, DvMF_1433, DvMF_0330; acetaldehyde dehydrogenase / alcohol dehydrogenase: DvMF_2322; alcohol dehydrogenase: DvMF_0321.
D-Glucose 1-phosphate <=> alpha-D-Glucose 6-phosphate (R00959, EC 5.4.2.2). Catalysed by phosphoglucomutase: DvMF_0227; phosphomannomutase / phosphoglucomutase: DvMF_2673.

[Compounds on the reference map, across all species]
Pyruvate; Acetyl-CoA; D-Glucose; Acetate; Oxaloacetate; Thiamin diphosphate; Phosphoenolpyruvate; Acetaldehyde; D-Fructose 6-phosphate; D-Glucose 1-phosphate; Glycerone phosphate; D-Glyceraldehyde 3-phosphate; (S)-Lactate; 3-Phospho-D-glycerate; beta-D-Glucose; 3-Phospho-D-glyceroyl phosphate; alpha-D-Glucose; D-Fructose 1,6-bisphosphate; Ethanol; 2-Phospho-D-glycerate; alpha-D-Glucose 6-phosphate; 2,3-Bisphospho-D-glycerate; beta-D-Glucose 6-phosphate; Salicin; 2-(alpha-Hydroxyethyl)thiamine diphosphate; Arbutin; Arbutin 6-phosphate; Salicin 6-phosphate; Enzyme N6-(lipoyl)lysine; Enzyme N6-(dihydrolipoyl)lysine; [Dihydrolipoyllysine-residue acetyltransferase] S-acetyldihydrolipoyllysine

[Modules complete in this genome]
Glycolysis, core module involving three-carbon compounds (M00002)
Glycolysis (Embden-Meyerhof pathway), glucose => pyruvate (M00001)
Pyruvate oxidation, pyruvate => acetyl-CoA (M00307)

[Related pathways]
Citrate cycle (TCA cycle); Pentose phosphate pathway; Starch and sucrose metabolism; Pyruvate metabolism; Propanoate metabolism
